TNP1: predicted functional interactions
Reactome functional interaction network. Organism: Homo sapiens.

TNP1 has a predicted functional interaction (classifier score) with PRM1 (0.91), PRM2 (0.91).